# Clavibacter nebraskensis VRP0056

Carbohydrate-active enzymes of this genome, by CAZy family (locus or protein name [GenBank protein]).
Taxonomy ID: 31963
Lineage: cellular organisms; Bacteria; Bacillati; Actinomycetota; Actinomycetes; Micrococcales; Microbacteriaceae; Clavibacter
Glycoside Hydrolases (GH) in 48 proteins; GlycosylTransferases (GT) in 48 proteins; Polysaccharide Lyases (PL) in 3 proteins; Carbohydrate Esterases (CE) in 6 proteins; Carbohydrate-Binding Modules (CBM) in 9 proteins

GH1 (2): ACRQ43_11165 [YDD90701.1]; ACRQ43_04255 [YDD92175.1]
GH2 (3): ACRQ43_01620 [YDD91683.1]; ACRQ43_10505 [YDD90574.1]; ACRQ43_00645 [YDD91496.1]
GH3 (3): ACRQ43_01285 (fragment) [YDD92830.1]; ACRQ43_05055 [YDD92326.1]; ACRQ43_04590 [YDD92237.1]
GH4 (1): ACRQ43_01585 [YDD91676.1]
GH5+CBM2 (1): ACRQ43_12010 [YDD90862.1]
GH10 (2): ACRQ43_08340 [YDD90167.1]; ACRQ43_03980 [YDD92124.1]
GH13 (8): ACRQ43_12470 [YDD90946.1]; ACRQ43_08545 (TreS) [YDD90205.1]; ACRQ43_06895 [YDD92777.1]; ACRQ43_07075 (TreY) [YDD92709.1]; ACRQ43_07070 (TreZ) [YDD92708.1]; ACRQ43_11815 (TreS) [YDD90824.1]; ACRQ43_13850 [YDD91200.1]; ACRQ43_02405 [YDD91832.1]
GH15 (2): ACRQ43_04005 [YDD92129.1]; ACRQ43_05220 [YDD92358.1]
GH18 (1): ACRQ43_00420 [YDD91452.1]
GH26 (3): ACRQ43_13330 [YDD91108.1]; ACRQ43_13325 [YDD91107.1]; ACRQ43_11185 (OpgC) [YDD90705.1]
GH28 (1): ACRQ43_14245 [YDD91272.1]
GH32 (4): ACRQ43_01845 [YDD91726.1]; ACRQ43_01820 [YDD91722.1]; ACRQ43_01815 [YDD91721.1]; ACRQ43_02900 [YDD91922.1]
GH35 (1): ACRQ43_13370 [YDD91116.1]
GH36 (1): ACRQ43_01415 [YDD91644.1]
GH38 (2): ACRQ43_06185 [YDD92539.1]; ACRQ43_01580 [YDD91675.1]
GH51 (2): ACRQ43_11970 [YDD90854.1]; ACRQ43_01360 [YDD91633.1]
GH68 (1): ACRQ43_02905 [YDD91923.1]
GH114 (1): ACRQ43_02065 [YDD91769.1]
GH127 (1): ACRQ43_03795 [YDD92088.1]
GHnc (2): ACRQ43_08965 (MltG) [YDD90284.1]; ACRQ43_01520 [YDD91663.1]
GT1 (4): ACRQ43_01800 [YDD91718.1]; ACRQ43_00820 [YDD91530.1]; ACRQ43_02200 [YDD91796.1]; ACRQ43_01385 [YDD91638.1]
GT2 (13): ACRQ43_04925 [YDD92301.1]; ACRQ43_06280 [YDD92558.1]; ACRQ43_14215 [YDD91266.1]; ACRQ43_11395 [YDD90745.1]; ACRQ43_11200 [YDD90708.1]; ACRQ43_07990 (fragment) [YDD90099.1]; ACRQ43_11520 [YDD90768.1]; ACRQ43_10340 [YDD90541.1]; ACRQ43_06640 [YDD92627.1]; ACRQ43_04930 [YDD92302.1]; ACRQ43_04955 [YDD92307.1]; ACRQ43_04945 [YDD92305.1]; ACRQ43_04940 [YDD92304.1]
GT2+GT2 (1): ACRQ43_03965 [YDD92122.1]
GT4 (12): ACRQ43_03935 [YDD92116.1]; ACRQ43_08565 (GlgA) [YDD90209.1]; ACRQ43_14665 [YDD91352.1]; ACRQ43_13310 [YDD91104.1]; ACRQ43_02195 [YDD91795.1]; ACRQ43_03370 [YDD92010.1]; ACRQ43_03365 [YDD92009.1]; ACRQ43_07940 [YDD90090.1]; ACRQ43_08535 [YDD90203.1]; ACRQ43_07965 [YDD90094.1]; ACRQ43_04880 [YDD92292.1]; ACRQ43_03925 [YDD92114.1]
GT9 (3): ACRQ43_13250 [YDD91094.1]; ACRQ43_13340 [YDD91110.1]; ACRQ43_13300 [YDD92808.1]
GT20 (1): ACRQ43_05285 [YDD92371.1]
GT28 (1): ACRQ43_09285 (MurG) [YDD90338.1]
GT35 (1): ACRQ43_06900 (GlgP) [YDD92675.1]
GT39 (1): ACRQ43_11830 [YDD90827.1]
GT51 (2): ACRQ43_04445 [YDD92210.1]; ACRQ43_04425 [YDD92207.1]
GT83 (1): ACRQ43_11650 [YDD90793.1]
GT94 (1): ACRQ43_03970 [YDD92123.1]
GT119 (2): ACRQ43_00105 [YDD91393.1]; ACRQ43_09290 (FtsW) [YDD90339.1]
GTnc (5): ACRQ43_05000 [YDD92316.1]; ACRQ43_03550 [YDD92042.1]; ACRQ43_06290 [YDD92560.1]; ACRQ43_13305 [YDD91103.1]; ACRQ43_07980 [YDD90097.1]
PL1 (1): ACRQ43_13345 [YDD91111.1]
PLnc (2): ACRQ43_03910 (fragment) [YDD92111.1]; ACRQ43_03905 [YDD92110.1]
CE7 (1): ACRQ43_00840 [YDD91534.1]
CE8+CE8 (1): ACRQ43_01220 (fragment) [YDD91606.1]
CE8+CE8+CE8 (1): ACRQ43_01225 [YDD91607.1]
CE9 (1): ACRQ43_10615 (NagA) [YDD90595.1]
CE14 (2): ACRQ43_11130 (McA) [YDD90694.1]; ACRQ43_10835 [YDD90639.1]
CBM2+CBM63 (1): ACRQ43_00730 [YDD91513.1]
CBM22+GH10 (1): ACRQ43_08345 [YDD90168.1]
CBM48+GH13 (4): ACRQ43_06910 [YDD92677.1]; ACRQ43_03625 (GlgX) [YDD92057.1]; ACRQ43_06890 (GlgB) [YDD92674.1]; ACRQ43_07080 (GlgX) [YDD92710.1]
CBM50+CBM50+CBM50+GH184 (1): ACRQ43_09350 [YDD90351.1]